Pathway: DNA replication - Pseudomonas graminis
KEGG pathway pgg03030
Organism: Pseudomonas graminis (Prokaryotes > Bacteria > other Gammaproteobacteria > Pseudomonas)
Derived from the reference map by orthology, which does not show that the pathway is active here.
Class: Genetic Information Processing > Replication and repair

[Genes]
- FX982_00897: DNA polymerase III PolC-type [K02342; EC 2.7.7.7]
- FX982_01161: DNA polymerase III PolC-type [K02342; EC 2.7.7.7]
- FX982_02890: DNA polymerase III subunit epsilon [K02342; EC 2.7.7.7]
- FX982_02572: DNA polymerase III subunit alpha [K02337; EC 2.7.7.7]
- FX982_04719: DNA polymerase III subunit tau [K02343; EC 2.7.7.7]
- FX982_00020: DNA polymerase III subunit delta' [K02341; EC 2.7.7.7]
- FX982_00929: DNA polymerase III subunit delta [K02340; EC 2.7.7.7]
- FX982_00660: DNA polymerase III subunit chi [K02339; EC 2.7.7.7]
- FX982_01491: Beta sliding clamp [K02338; EC 2.7.7.7]
- FX982_02036: Replicative DNA helicase [K02314; EC 5.6.2.3]
- FX982_01118: DNA primase [K02316; EC 2.7.7.101]
- FX982_01013: Single-stranded DNA-binding protein [K03111]
- FX982_02889: Ribonuclease HI [K03469; EC 3.1.26.4]
- FX982_02571: Ribonuclease HII [K03470; EC 3.1.26.4]
- FX982_01432: DNA polymerase I [K02335; EC 2.7.7.7]
- FX982_01215: DNA ligase B [K01972; EC 6.5.1.2]
- FX982_04730: DNA ligase [K01972; EC 6.5.1.2]
